Glycolysis in Jiella pacifica

Class: Carbohydrate degradation. Proteins placed by automatic annotation (unreviewed entries).

Sub-pathway: D-glyceraldehyde 3-phosphate and glycerone phosphate from D-glucose
Step 2 of 4: glucose-6-phosphate isomerase (EC 5.3.1.9). Genes: pgi (GTK09_12235, A0A6N9T1H9), GTK09_23590 (A0A6N9T7L7)
  alpha-D-glucose 6-phosphate = beta-D-fructose 6-phosphate [RHEA:11816]
Step 4 of 4: fructose-bisphosphate aldolase (EC 4.1.2.13). Genes: GTK09_03705 (A0A6N9SWS2)
  beta-D-fructose 1,6-bisphosphate = D-glyceraldehyde 3-phosphate + dihydroxyacetone phosphate [RHEA:14729]

Sub-pathway: D-glyceraldehyde 3-phosphate from glycerone phosphate
Step 1 of 1: triose-phosphate isomerase (EC 5.3.1.1). Genes: tpiA (GTK09_14440, A0A6N9T322)
  D-glyceraldehyde 3-phosphate = dihydroxyacetone phosphate [RHEA:18585]

Sub-pathway: pyruvate from D-glyceraldehyde 3-phosphate
Step 2 of 5: phosphoglycerate kinase (EC 2.7.2.3). Genes: pgk (GTK09_01730, A0A6N9SZE1)
  (2R)-3-phosphoglycerate + ATP = (2R)-3-phospho-glyceroyl phosphate + ADP [RHEA:14801]
Step 3 of 5: phosphoglycerate mutase (2,3-diphosphoglycerate-dependent) (EC 5.4.2.11); phosphoglycerate mutase (2,3-diphosphoglycerate-independent) (EC 5.4.2.12). Genes: gpmA (GTK09_00495, A0A6N9SV69)
  (2R)-2-phosphoglycerate = (2R)-3-phosphoglycerate [RHEA:15901]
Step 4 of 5: phosphopyruvate hydratase (EC 4.2.1.11). Genes: eno (GTK09_14405, A0A6N9T5Y5)
  (2R)-2-phosphoglycerate = phosphoenolpyruvate + H2O [RHEA:10164]
Step 5 of 5: pyruvate kinase (EC 2.7.1.40). Genes: pyk (GTK09_22765, A0A6N9TB18)
  pyruvate + ATP = phosphoenolpyruvate + ADP + H(+) [RHEA:18157]
